Type II secretion/Type IV pili in Salinispira pacifica L21-RPul-D2

Genome GCF_000507245.1 (Spirochaetota); 7 of 27 orthologous groups present.

- GspD, Type II/type III secretion systems/type IV pilus secretin GspD/PulD/PilQ/YscC/InvG/EscC/HrcC,GspD/ SctC family (COG1450): L21SP2_RS00475 (WP_024266476.1, 626 aa)
- GspE, Type II secretion system/type IV pilus assembly ATPase GspE/PulE/PilB (COG2804): L21SP2_RS00465 (WP_024266474.1, 411 aa)
- GspF, Type II secretion system/type IV pilus membrane platform protein GspF/PulF/PilC (COG1459): L21SP2_RS00455 (WP_024266471.1, 342 aa)
- GspO, Type II secretion system/type IV prepilin peptidase GspO/PulO/PilD (COG2165): L21SP2_RS00440 (WP_024266468.1, 149 aa)
- FimV, Type IV pilus assembly protein FimV (COG3170): L21SP2_RS00895 (WP_144082880.1, 1172 aa)
- PilF, Type IV pilus assembly pilotin PilF, contains TPR repeats (COG3063): L21SP2_RS00410 (WP_041400937.1, 485 aa), L21SP2_RS05315 (WP_024267463.1, 334 aa), L21SP2_RS05475 (WP_144082935.1, 250 aa), L21SP2_RS19105 (WP_024269516.1, 750 aa)
- PilJ, PilJ domain of type IV pilus chemoreceptor PilJ (COG6004): L21SP2_RS03715 (WP_024267151.1, 557 aa)
Not found in this genome: EpsS (COG6003), FimT (COG4970), GspC (COG3031), GspL (COG4972), GspM (COG3166), GspN (COG6001), GspO (COG1989), GspS (COG6002), ComE (COG4796), PulJ (COG4795), PilO (COG3167), PilA (COG4969), PilE (COG4968), PilT (COG2805), PilV (COG4967), PilW (COG4966), PilX (COG4726), PilY1 (COG3419), PilX2 (COG6006), PilY2 (COG6005)
